Organism: Phaeocystidibacter marisrubri. Proteins placed by automatic annotation (unreviewed entries).

Member: ribonucleoside-diphosphate reductase (EC 1.17.4.1). Genes: F8C82_10655 (A0A6L3ZEN1)
  a 2'-deoxyribonucleoside 5'-diphosphate + [thioredoxin]-disulfide + H2O = a ribonucleoside 5'-diphosphate + [thioredoxin]-dithiol [RHEA:23252]
Other members. Genes: F8C82_10650 (A0A6L3ZGR1)

Pathway: DNA replication (genetic information processing) in Phaeocystidibacter marisrubri.
